Organism: Neisseria lactamica. Proteins placed by automatic annotation (unreviewed entries).

Sub-pathway: D-glyceraldehyde 3-phosphate and glycerone phosphate from D-glucose
Step 2 of 4: glucose-6-phosphate isomerase (EC 5.3.1.9). Genes: pgi1 (NCTC10616_00615, A0A378VLC7), pgi2 (NCTC10616_01448, A0A378VNQ6)
  alpha-D-glucose 6-phosphate = beta-D-fructose 6-phosphate [RHEA:11816]
Step 4 of 4: fructose-bisphosphate aldolase (EC 4.1.2.13). Genes: fda (NCTC10616_00051, A0A1V0DSW5)
  beta-D-fructose 1,6-bisphosphate = D-glyceraldehyde 3-phosphate + dihydroxyacetone phosphate [RHEA:14729]

Sub-pathway: D-glyceraldehyde 3-phosphate from glycerone phosphate
Step 1 of 1: triose-phosphate isomerase (EC 5.3.1.1). Genes: tpiA (NCTC10616_00039, A0A378VJJ7)
  D-glyceraldehyde 3-phosphate = dihydroxyacetone phosphate [RHEA:18585]

Sub-pathway: pyruvate from D-glyceraldehyde 3-phosphate
Step 2 of 5: phosphoglycerate kinase (EC 2.7.2.3). Genes: pgk (NCTC10616_01812, A0A378VH91)
  (2R)-3-phosphoglycerate + ATP = (2R)-3-phospho-glyceroyl phosphate + ADP [RHEA:14801]
Step 3 of 5: phosphoglycerate mutase (2,3-diphosphoglycerate-dependent) (EC 5.4.2.11); phosphoglycerate mutase (2,3-diphosphoglycerate-independent) (EC 5.4.2.12). Genes: gpmA (NCTC10616_01151, A0A378VKG1)
  (2R)-2-phosphoglycerate = (2R)-3-phosphoglycerate [RHEA:15901]
Step 4 of 5: phosphopyruvate hydratase (EC 4.2.1.11). Genes: eno (NCTC10616_00836, A0A378VK76)
  (2R)-2-phosphoglycerate = phosphoenolpyruvate + H2O [RHEA:10164]
Step 5 of 5: pyruvate kinase (EC 2.7.1.40). Genes: pykA (NCTC10616_01754, A0A1V0DS74)
  pyruvate + ATP = phosphoenolpyruvate + ADP + H(+) [RHEA:18157]

Pathway: glycolysis (carbohydrate degradation) in Neisseria lactamica.
